One subsystem of AGORA2 Streptococcus parasanguinis ERR2221190, a genome-scale metabolic model of Streptococcus parasanguinis ERR2221190, version 2.01: 10 reactions and 11 genes.

reaction | equation | compartment | EC | gene rule | PMID
6-phospho-beta-galactosidase | Water + Lactose 6-phosphate <-> 6-Phospho-D-galactose + D-glucose | cytosol | 3.2.1.85 | - | -
6-phospho-beta-galactosidase | Water + Lactose 6-phosphate <-> 6-Phospho-D-galactose + beta D-glucose | cytosol | 3.2.1.85 | ERR2221190.contigs.RAST.CDS.315 | -
galactose-6-phosphate isomerase | 6-Phospho-D-galactose <-> D-Tagatose 6-phosphate | cytosol | 5.3.1.26 | ERR2221190.contigs.RAST.CDS.322 or ERR2221190.contigs.RAST.CDS.321 | -
b-galactosidase | Water + Lactose -> D-Galactose + D-glucose | cytosol | 3.2.1.23 | ERR2221190.contigs.RAST.CDS.1000 or ERR2221190.contigs.RAST.CDS.1205 | -
Galactokinase | ATP + D-Galactose -> ADP + D-galactopyranose 1-phosphate + proton | cytosol | 2.7.1.6 | ERR2221190.contigs.RAST.CDS.487 | -
Galactose-1-Phosphate Uridylyltransferase | D-galactopyranose 1-phosphate + proton + UTP <-> Diphosphate + UDP-D-galactose(2-) | cytosol | 2.7.7.10, 2.7.7.64 | ERR2221190.contigs.RAST.CDS.485 | -
UDPglucose 4-Epimerase | UDPglucose <-> UDP-D-galactose(2-) | cytosol | 5.1.3.2 | ERR2221190.contigs.RAST.CDS.484 or ERR2221190.contigs.RAST.CDS.1749 | -
UDPglucose-Hexose-1-Phosphate Uridylyltransferase | D-galactopyranose 1-phosphate + UDPglucose <-> D-Glucose 1-phosphate + UDP-D-galactose(2-) | cytosol | 2.7.7.12 | - | -
UTP-Glucose-1-Phosphate Uridylyltransferase | D-Glucose 1-phosphate + proton + UTP <-> Diphosphate + UDPglucose | cytosol | 2.7.7.9 | ERR2221190.contigs.RAST.CDS.877 | -
Tagatose-bisphosphate aldolase | D-Tagatose 1,6-biphosphate <-> Dihydroxyacetone phosphate + Glyceraldehyde 3-phosphate | cytosol | 4.1.2.40 | ERR2221190.contigs.RAST.CDS.319 | -

Genes: ERR2221190.contigs.RAST.CDS.315, ERR2221190.contigs.RAST.CDS.322, ERR2221190.contigs.RAST.CDS.321, ERR2221190.contigs.RAST.CDS.487, ERR2221190.contigs.RAST.CDS.485, ERR2221190.contigs.RAST.CDS.877, ERR2221190.contigs.RAST.CDS.1000, ERR2221190.contigs.RAST.CDS.1205, ERR2221190.contigs.RAST.CDS.319, ERR2221190.contigs.RAST.CDS.484, ERR2221190.contigs.RAST.CDS.1749

Subsystem: Galactose metabolism